XMP biosynthesis via de novo pathway in Parvibaculum sedimenti

Class: Purine metabolism. Proteins placed by automatic annotation (unreviewed entries).

Sub-pathway: XMP from IMP
Step 1 of 1: IMP dehydrogenase (EC 1.1.1.205). Genes: guaB (F2P47_07575, A0A6N6VIQ1)
  IMP + NAD(+) + H2O = XMP + NADH + H(+) [RHEA:11708]
